Ubiquinone and other terpenoid-quinone biosynthesis - Entomobacter blattae
KEGG pathway ebla00130
Organism: Entomobacter blattae (Prokaryotes > Bacteria > Alphaproteobacteria > Entomobacter)
Genes are placed on KEGG's reference pathway by orthology. The organism may not use every step.
Class: Metabolism > Metabolism of cofactors and vitamins

Ubiquinone biosynthesis, prokaryotes, chorismate (+ polyprenyl-PP) => ubiquinol (module M00117, partly present):
1) Chorismate <=> 4-Hydroxybenzoate. 4-Hydroxybenzoate + Pyruvate <=> Chorismate (R01302, EC 4.1.3.40). Catalysed by chorismate lyase: ubiC (JGUZn3_19030).
2) 4-Hydroxybenzoate + all-trans-Polyprenyl diphosphate => 4-Hydroxy-3-polyprenylbenzoate. all-trans-Polyprenyl diphosphate + 4-Hydroxybenzoate <=> 4-Hydroxy-3-polyprenylbenzoate + Diphosphate (R05000, EC 2.5.1.39). Catalysed by 4-hydroxybenzoate polyprenyltransferase: ubiA (JGUZn3_07900).
3) 4-Hydroxy-3-polyprenylbenzoate => 2-Polyprenylphenol. Reaction R04985. No gene is listed for this step.
4) 2-Polyprenylphenol => 2-Polyprenyl-6-hydroxyphenol. Reaction R08768. No gene is listed for this step.
5) 2-Polyprenyl-6-hydroxyphenol => 2-Polyprenyl-6-methoxyphenol. 2-Polyprenyl-6-hydroxyphenol + S-Adenosyl-L-methionine <=> 2-Polyprenyl-6-methoxyphenol + S-Adenosyl-L-homocysteine (R08769, EC 2.1.1.222). Catalysed by 2-polyprenyl-6-hydroxyphenyl methylase / 3-demethylubiquinone-9 3-methyltransferase: ubiG (JGUZn3_19230).
6) 2-Polyprenyl-6-methoxyphenol => 2-Methoxy-6-all-trans-polyprenyl-1,4-benzoquinol. Reaction R12658. No gene is listed for this step.
7) 2-Methoxy-6-all-trans-polyprenyl-1,4-benzoquinol => 5-Methoxy-2-methyl-3-(all-trans-polyprenyl)benzene-1,4-diol. S-Adenosyl-L-methionine + 2-Methoxy-6-all-trans-polyprenyl-1,4-benzoquinol <=> S-Adenosyl-L-homocysteine + 5-Methoxy-2-methyl-3-(all-trans-polyprenyl)benzene-1,4-diol (R09737, EC 2.1.1.201). Catalysed by demethylmenaquinone methyltransferase / 2-methoxy-6-polyprenyl-1,4-benzoquinol methylase: ubiE_2 (JGUZn3_17330).
8) 5-Methoxy-2-methyl-3-(all-trans-polyprenyl)benzene-1,4-diol => 3-Demethylubiquinol. Reaction R12067. No gene is listed for this step.
9) 3-Demethylubiquinol => Ubiquinol. S-Adenosyl-L-methionine + 3-Demethylubiquinol <=> S-Adenosyl-L-homocysteine + Ubiquinol (R12657, EC 2.1.1.64). Catalysed by 2-polyprenyl-6-hydroxyphenyl methylase / 3-demethylubiquinone-9 3-methyltransferase: ubiG.

Further reactions:
* Demethylmenaquinol => Menaquinol. Demethylmenaquinol + S-Adenosyl-L-methionine <=> Menaquinol + S-Adenosyl-L-homocysteine (R09736, EC 2.1.1.163). Catalysed by demethylmenaquinone methyltransferase / 2-methoxy-6-polyprenyl-1,4-benzoquinol methylase: ubiE_2.
* Phylloquinone => Phylloquinol. Phylloquinone + NADH + H+ <=> Phylloquinol + NAD+ (R03816, EC 1.6.5.2). Catalysed by NAD(P)H dehydrogenase (quinone): JGUZn3_00960.
* Menaquinone => Menaquinol. Menaquinone + H+ + NADH <=> Menaquinol + NAD+ (R02964, EC 1.6.5.2). Catalysed by NAD(P)H dehydrogenase (quinone): JGUZn3_00960.
* 2-Polyprenyl-6-methoxy-1,4-benzoquinone + S-Adenosyl-L-methionine <=> 2-Polyprenyl-3-methyl-6-methoxy-1,4-benzoquinone + S-Adenosyl-L-homocysteine (R08774). Catalysed by demethylmenaquinone methyltransferase / 2-methoxy-6-polyprenyl-1,4-benzoquinol methylase: ubiE_2.
